N(7)-methylguanine-tRNA biosynthesis in Actinobacillus porcitonsillarum

Class: tRNA modification. Proteins placed by automatic annotation (unreviewed entries).

Member: tRNA (guanine(46)-N(7))-methyltransferase (EC 2.1.1.33). Genes: trmB (DDU33_04415, A0A2U8FII1)
  guanosine(46) in tRNA + S-adenosyl-L-methionine = N(7)-methylguanosine(46) in tRNA + S-adenosyl-L-homocysteine [RHEA:42708]
